MapMan bin: RNA biosynthesis > transcriptional activation > BSD transcription factor
Species: Chondrus crispus
Database: MapMan bin assignment (Mercator4 X4, Ensembl Plants 39)
Identifier: 15.7.37
Parent bin: RNA biosynthesis > transcriptional activation

Genes assigned to this bin (1):
- CHC_T00007446001 (hypothetical protein)
